Solute transport > carrier-mediated transport > MFS superfamily > OCT family > nicotinate transporter (NiaP)
Physcomitrium patens, MapMan bin assignment (PLAZA 5.0)

Identifier: 24.2.2.3.1
Parent bin: Solute transport > carrier-mediated transport > MFS superfamily > OCT family

Genes assigned to this bin (3):
- LOC112295442 (organic cation/carnitine transporter 7)
- LOC112279072 (organic cation/carnitine transporter 7)
- LOC112289986 (organic cation/carnitine transporter 7)
